# Neuroactive ligand-receptor interaction - Cuculus canorus (common cuckoo)
KEGG pathway cuca04080
Organism: Cuculus canorus (common cuckoo) (Eukaryotes > Animals > Birds > other Neoaves)
The steps and any description are KEGG's general ones. This genome's genes are matched to them by orthology.
Only part of this genome's gene assignments is listed here.
Class: Environmental Information Processing > Signaling molecules and interaction

Interactions and regulation (reference wiring, genes placed by orthology):
* Key: -> activation, -| inhibition, => induced expression, =| repressed expression, --- binding, -+- dissociation, ..> indirect effect, -/- lost interaction, ... state change.
* Acetylcholine -> CHRM2 group (CHRM2, CHRM3, CHRM4, CHRM5)
* L-Adrenaline/L-Noradrenaline -> ADRA1A group (ADRA1A, ADRA1B, ADRA1D, ADRA2A, ADRA2B, ADRA2C, ADRB1, ADRB2, ADRB3, 104065591 [ADRA2C])
* Dopamine -> DRD1 group (DRD1, DRD2, DRD3, DRD4, DRD5, 104067950 [DRD5])
* POMC -> MC1R group (MC1R, MC2R, MC3R, MC4R)
* F2 group (F2, PLG, GZMA, 104062828 [PRSS1_2_3], 128850910 [PRSS1_2_3], 128850911 [PRSS1_2_3], 128851753 [PRSS1_2_3], 128853265 [PRSS1_2_3], 128853278 [PRSS1_2_3], 104056486 [PLG], 104064448 [CTSG]) -> F2R/F2RL1/F2RL2
* 104064518 [AVP] -> AVPR1A/AVPR1B/104062394 [AVPR2]
* Anandamide/2-Arachidonoylglycerol -> CNR1
* 2-Acetyl-1-alkyl-sn-glycero-3-phosphocholine -> PTAFR
* CALCA/ADM/IAPP -> CALCR/CALCRL
* CRH/UCN3 -> CRHR1/CRHR2
* Calcitonin -> CALCR/CALCRL
* LYPD6/LYPD6B -> CHRNA1 group (CHRNA1, CHRNA2, CHRNA3, CHRNA4, CHRNA5, CHRNA6, CHRNA7, CHRNA9, CHRNA10, CHRNB3, CHRNB4, CHRND, CHRNG, 104062611 [CHRNA7])
* N-Acetylaspartylglutamate -> GRIN1 group (GRIN1, GRIN2A, GRIN2B, GRIN2C, GRIN2D, GRIN3A, GRIN3B)
* 4-Aminobutanoate -> GABRA5 group (GABRA5, GABRA2, GABRA4, GABRA1, GABRA6, GABRA3, GABRB3, GABRB1, GABRB2, GABRD, GABRG1, GABRG2, GABRG3, GABRP, 104069029 [GABRE], 104063140 [GABRP], 104069031 [GABRQ])
* Acetylcholine -> CHRNA1 group
* Serotonin -> HTR1F group (HTR1F, HTR1A, HTR1B, HTR1E, HTR1D, HTR2A, HTR2B, HTR2C, HTR5A, HTR6, HTR7, 104068626 [HTR5], 104064521 [HTR7])
* Histamine -> HRH1 group (HRH1, HRH2, HRH3, 104054940 [HRH2])
* Tyramine/Tryptamine/Octopamine -> TAAR1
* MLN -> MLNR
* NMU/NMS -> NMUR1/NMUR2
* NPVF -> NPFFR1/NPFFR2
* PRLH/104068841 [PRH] -> 104068520 [PRLHR]
* PMCH -> 104062029 [MCHR1]
* TRH -> TRHR/104065146 [TRHR]
* GCG -> GCGR/104068181 [GCGR]
* GCG -> GLP1R/GLP2R
* ATP/UTP/ADP -> P2RX3 group (P2RX3, P2RX4, P2RX5, P2RX7, P2RX6)
* L-Glutamate -> GRIA1 group (GRIA1, GRIA2, GRIA3, GRIA4, GRIK1, GRIK2, GRIK3, GRIK4, GRID1, GRID2, GRIN1, GRIN2A, GRIN2B, GRIN2C, GRIN2D, GRIN3A, GRIN3B)
* L-Aspartate -> GRIA1 group
* L-Cysteate -> GRIA1 group
* L-Homocysteic acid -> GRIA1 group
* APELA -> APLNR
* AGT -> AGTR1/AGTR2
* APLN -> APLNR
* NPY -> NPY1R group (NPY1R, NPY2R, NPY5R, 104059444 [NPY2R], 104067891 [NPY4R], 104059823 [NPY6R])
* NPS -> NPSR1
* FSHB/CGA -> FSHR
* CGA -> LHCGR
* TSHB/CGA -> TSHR
* GPHB5 -> TSHR
* Melatonin -> GPR50/MTNR1A/MTNR1B
* 1-Acyl-sn-glycerol 3-phosphate -> LPAR4 group (LPAR4, LPAR1, LPAR2, LPAR3)
* PTH -> PTH1R/104054444 [PTH1R]
* Glycine -> GLRA1 group (GLRA1, GLRA2, GLRA3, GLRB)
* beta-Alanine -> GLRA1 group
* Taurine -> GLRA1 group
* N-Arachidonyldopamine -> TRPV1
* KNG1 -> BDKRB1/BDKRB2
* C3 -> C3AR1
* Bombesin -> NMBR/GRPR/BRS3
* NTS -> NTSR1
* POMC -> OPRD1 group (OPRD1, OPRK1, OPRM1, OPRL1)
* Morphine -> OPRD1 group
* Endomorphin-1/Endomorphin-2 -> OPRD1 group
* Prostaglandin D2 -> PTGDR
* Prostaglandin E2 -> PTGER2/PTGER3/PTGER4
* Sphingosine 1-phosphate/Sphinganine 1-phosphate -> S1PR1 group (S1PR1, S1PR3, S1PR4, 104059189 [S1PR2])
* Leukotriene B4 -> 104056821 [LTB4R1]
* VIP -> 104056966 [VIPR1]
* N-Oleoyldopamine -> TRPV1
* Anandamide -> TRPV1
* Porphyrin -> TSPO/104067114 [TSPO]
* Palmitoylethanolamide -> TRPV1
* C5 -> C5AR1
* 104064517 [OXT] -> OXTR
* SST -> SSTR1 group (SSTR1, SSTR2, SSTR3, SSTR4, SSTR5)
* HCRT -> HCRTR2
* Prostaglandin F2alpha -> PTGFR
* Thromboxane A2 -> TBXA2R
* AGT -> MAS1
* INSL5/104063035 [RLN3] -> RXFP1/RXFP3/104054333 [RXFP2]
* L-Glutamate/L-Aspartate/L-Cysteate -> GRM1 group (GRM1, GRM2, GRM3, GRM4, GRM5, GRM7, GRM8)
* 104064889 [GH] -> GHR
* Cortisol -> NR3C1
* Triiodothyronine/Thyroxine -> THRA/THRB
* EDN1/EDN3 -> EDNRA
* GAL -> GALR1 group (GALR1, GALR2, GALR3, 104068153 [GALR2])
* SPX -> GALR1 group
* TAC1 -> 104066991 [TACR1]
* TAC1 -> TACR2
* Adenosine -> ADORA1 group (ADORA1, ADORA2A, ADORA2B, 104060027 [ADORA3])
* ATP/UTP/ADP -> P2RY2 group (P2RY2, P2RY4, P2RY6, LPAR6, LPAR4, P2RY14, P2RY8, P2RY13, 104055622 [LPAR6], 104054290 [P2RY10], 104054291 [P2RY10], 104067450 [CXCR8])
* Leukotriene C4/Leukotriene D4/Leukotriene E4 -> CYSLTR1/CYSLTR2
* 4-Aminobutanoate -> GABBR2/GPR156
* PRL/128853733 [PRL] -> PRLR
* Progesterone -> PGRMC2/PGRMC1
* Progesterone -> PAQR9
* Progesterone -> PGRMC2/PGRMC1

Genes:
* 104062828: trypsin I-P1 isoform X1 [K01312; EC 3.4.21.4]
* 128850910: trypsin I-P1-like [K01312; EC 3.4.21.4]
* 128850911: trypsin I-P1-like [K01312; EC 3.4.21.4]
* 128851753: trypsin I-P1-like [K01312; EC 3.4.21.4]
* 128853265: trypsin I-P1-like isoform X1 [K01312; EC 3.4.21.4]
* 128853278: trypsin I-P1-like [K01312; EC 3.4.21.4]
* F2 (104067295): prothrombin [K01313; EC 3.4.21.5]
* PLG (104056465): plasminogen isoform X1 [K01315; EC 3.4.21.7]
* 104056486: plasminogen [K01315; EC 3.4.21.7]
* 104064448: mast cell protease 1A [K01319; EC 3.4.21.20]
* GZMA (104054779): granzyme A [K01352; EC 3.4.21.78]
* KNG1 (104057877): kininogen [K03898]
* F2R (104056398): coagulation factor II (thrombin) receptor [K03914]
* BDKRB1 (104057798): bradykinin receptor B1 [K03915]
* BDKRB2 (104057756): bradykinin receptor B2 [K03916]
* C3 (104063122): complement C3 [K03990]
* C5 (104066959): complement component 5 [K03994]
* C3AR1 (104060639): C3a anaphylatoxin chemotactic receptor [K04009]
* C5AR1 (104065965): C5a anaphylatoxin chemotactic receptor 1 [K04010]
* CHRM2 (104058951): muscarinic acetylcholine receptor M2 [K04130]
* CHRM3 (104059541): muscarinic acetylcholine receptor M3 [K04131]
* CHRM4 (104067289): muscarinic acetylcholine receptor M4 [K04132]
* CHRM5 (104059031): muscarinic acetylcholine receptor M5 [K04133]
* ADRA1A (104065656): adrenergic receptor alpha-1A [K04135]
* ADRA1B (104062909): adrenergic receptor alpha-1B [K04136]
* ADRA1D (104064512): adrenergic receptor alpha-1D [K04137]
* ADRA2A (104065659): adrenergic receptor alpha-2A [K04138]
* ADRA2B (104066995): alpha-2B adrenergic receptor [K04139]
* ADRA2C (104062564): adrenergic receptor alpha-2C [K04140]
* 104065591: adrenergic receptor alpha-2C [K04140]
* ADRB1 (104067814): adrenergic receptor beta-1 [K04141]
* ADRB2 (104065541): adrenergic receptor beta-2 [K04142]
* ADRB3 (128849216): adrenergic receptor beta-3 [K04143]
* DRD1 (104065551): dopamine receptor D1 [K04144]
* DRD2 (104068870): dopamine receptor D2 [K04145]
* DRD3 (104055797): dopamine receptor D3 [K04146]
* DRD4 (104064429): dopamine receptor D4 [K04147]
* HRH1 (104064610): histamine receptor H1 [K04149]
* 104054940: histamine receptor H2 [K04150]
* HRH2 (104065611): histamine receptor H2 [K04150]
* HRH3 (104061177): histamine H3 receptor [K04151]
* HTR1F (104055992): 5-hydroxytryptamine receptor 1 [K04153]
* HTR1A (104058118): 5-hydroxytryptamine receptor 1 [K04153]
* HTR1B (104062670): 5-hydroxytryptamine receptor 1 [K04153]
* HTR1E (104062692): 5-hydroxytryptamine receptor 1 [K04153]
* HTR1D (104063559): 5-hydroxytryptamine receptor 1 [K04153]
* HTR2A (104056499): 5-hydroxytryptamine receptor 2 [K04157]
* HTR2B (104063176): 5-hydroxytryptamine receptor 2 [K04157]
* HTR2C (104063652): 5-hydroxytryptamine receptor 2 [K04157]
* HTR5A (104057031): 5-hydroxytryptamine receptor 5 [K04161]
* 104068626: 5-hydroxytryptamine receptor 5 [K04161]
* HTR6 (104055117): 5-hydroxytryptamine receptor 6 [K04162]
* 104064521: 5-hydroxytryptamine receptor 7 [K04163]
* HTR7 (104067953): 5-hydroxytryptamine receptor 7 [K04163]
* AGTR1 (104063418): type-1 angiotensin II receptor [K04166]
* AGTR2 (104063716): angiotensin II receptor type 2 [K04167]
* NMBR (104068240): neuromedin B receptor [K04168]
* GRPR (104063395): gastrin-releasing peptide receptor [K04169]
* BRS3 (104060675): bombesin receptor subtype-3 [K04170]
* APLNR (104062054): apelin receptor [K04174]
* CCKAR (104063297): cholecystokinin A receptor [K04194]
* CCKBR (104068129): cholecystokinin B receptor [K04195]
* EDNRA (104066103): endothelin receptor type A [K04197]
* MC1R (104061247): melanocortin 1 receptor [K04199]
* MC2R (104065538): melanocortin 2 receptor [K04200]
* MC3R (104057370): melanocortin 3 receptor [K04201]
* MC4R (104066785): melanocortin 4 receptor [K04202]
* NPY1R (104063007): neuropeptide Y receptor type 1 [K04204]
* NPY2R (104057640): neuropeptide Y receptor type 2 [K04205]
* 104059444: neuropeptide Y receptor type 2 [K04205]
* 104067891: neuropeptide Y receptor type 4 [K04206]
* NPY5R (104063008): neuropeptide Y receptor type 5 [K04207]
* 104059823: neuropeptide Y receptor type 6 [K04208]
* NTSR1 (104061170): neurotensin receptor 1 [K04211]
* OPRD1 (104057962): delta-type opioid receptor [K04213]
* OPRK1 (104064824): kappa-type opioid receptor [K04214]
* OPRM1 (104067593): mu-type opioid receptor [K04215]
* OPRL1 (104060896): nociceptin receptor [K04216]
* SSTR1 (104061655): somatostatin receptor 1 [K04217]
* SSTR2 (104059452): somatostatin receptor 2 [K04218]
* SSTR3 (104065864): somatostatin receptor 3 [K04219]
* SSTR4 (104059324): somatostatin receptor 4 [K04220]
* SSTR5 (104060417): somatostatin receptor 5 [K04221]
* 104066991: tachykinin receptor 1 [K04222]
* TACR2 (104063118): tachykinin receptor 2 [K04223]
* TACR3 (104068736): tachykinin receptor 3 [K04224]
* AVPR1A (104061497): arginine vasopressin receptor 1A [K04226]
* AVPR1B (104061884): arginine vasopressin receptor 1B [K04227]
* 104062394: arginine vasopressin receptor 2 [K04228]
* OXTR (104063630): oxytocin receptor [K04229]
* GALR1 (104062204): galanin receptor 1 [K04230]
* GALR2 (104062038): galanin receptor 2 [K04231]
* 104068153: galanin receptor 2 [K04231]
* GALR3 (104065915): galanin receptor 3 [K04232]
* F2RL1 (104056399): coagulation factor II (thrombin) receptor-like 1 [K04234]
* F2RL2 (104056385): coagulation factor II (thrombin) receptor-like 2 [K04235]
* HCRTR2 (104065320): hypocretin (orexin) receptor 2 [K04239]
* NPFFR1 (104054792): neuropeptide FF receptor 1 [K04240]
* FSHR (104060713): follicle stimulating hormone receptor [K04247]
* LHCGR (104060755): lutropin-choriogonadotropic hormone receptor [K04248]
* TSHR (104059620): thyrotropin receptor [K04249]
* PTGER2 (104057464): prostaglandin E receptor 2 [K04259]
* PTGER3 (104066602): prostaglandin E receptor 3 [K04260]
* PTGER4 (104059663): prostaglandin E receptor 4 [K04261]
* PTGFR (104063269): prostaglandin F receptor [K04262]
* TBXA2R (104062087): thromboxane A2 receptor [K04264]
* ADORA1 (104058999): adenosine receptor A1 [K04265]
* ADORA2A (104068475): adenosine receptor A2a [K04266]
* ADORA2B (104057145): adenosine receptor A2b [K04267]
* 104060027: adenosine receptor A3-like isoform X1 [K04268]
* P2RY2 (104064117): P2Y purinoceptor 2 [K04269]
* P2RY4 (104054327): P2Y purinoceptor 4 [K04271]
* P2RY6 (104064116): P2Y purinoceptor 6 [K04272]
* 104055622: lysophosphatidic acid receptor 6 [K04273]
* LPAR6 (104066155): lysophosphatidic acid receptor 6 [K04273]
* 104054290: putative P2Y purinoceptor 10 [K04274]
* 104054291: putative P2Y purinoceptor 10 [K04274]
* LPAR4 (104054292): lysophosphatidic acid receptor 4 [K04275]
* 104067450: C-X-C chemokine receptor type 8 [K04276]
* CNR1 (104062700): cannabinoid receptor 1 [K04277]
* PTAFR (104063551): platelet-activating factor receptor [K04279]
* TRHR (104060273): thyrotropin-releasing hormone receptor [K04282]
* 104065146: thyrotropin-releasing hormone receptor [K04282]
* GHSR (104060714): growth hormone secretagogue receptor [K04284]
* GPR50 (104064040): melatonin receptor type 1A [K04285]
* MTNR1A (104067144): melatonin receptor type 1A [K04285]
* MTNR1B (104064196): melatonin receptor type 1B [K04286]
* S1PR1 (104063317): sphingosine 1-phosphate receptor 1 isoform X1 [K04288]
* LPAR1 (104059640): lysophosphatidic acid receptor 1 [K04289]
* S1PR3 (104064072): sphingosine 1-phosphate receptor 3 [K04290]
* LPAR2 (104063222): lysophosphatidic acid receptor 2 [K04291]
* 104059189: sphingosine 1-phosphate receptor 2 [K04292]
* S1PR4 (104064902): sphingosine 1-phosphate receptor 4 [K04293]
* LPAR3 (104055203): lysophosphatidic acid receptor 3 [K04294]
* 104056821: leukotriene B4 receptor 1 [K04296]
* P2RY14 (104065239): P2Y purinoceptor 14 [K04299]
* MAS1 (104056462): proto-oncogene Mas [K04303]
* RXFP1 (104057128): relaxin family peptide receptor 1 [K04306]
* 104054333: relaxin family peptide receptor 2 [K04307]
* 104068520: prolactin-releasing peptide receptor-like [K04314]
* 104062029: melanin-concentrating hormone receptor 1 [K04320]
* CYSLTR1 (104054323): cysteinyl leukotriene receptor 1 [K04322]
* CYSLTR2 (104066184): cysteinyl leukotriene receptor 2 [K04323]
* PTGDR (104057463): prostaglandin D2 receptor [K04332]
* CALCR (104057500): calcitonin receptor [K04576]
* CALCRL (104064545): calcitonin receptor-like [K04577]
* CRHR1 (104054394): corticotropin releasing hormone receptor 1 [K04578]
* CRHR2 (104056971): corticotropin releasing hormone receptor 2 [K04579]
* GLP1R (104062228): glucagon-like peptide 1 receptor [K04581]
* GLP2R (104064732): glucagon-like peptide 2 receptor [K04582]
* GCGR (104057607): glucagon receptor [K04583]
* 104068181: glucagon receptor [K04583]
* GHRHR (104056967): growth hormone releasing hormone receptor [K04584]
* 104054444: parathyroid hormone receptor 1 [K04585]
* PTH1R (104055034): parathyroid hormone receptor 1 [K04585]
* ADCYAP1R1 (104057012): pituitary adenylate cyclase-activating polypeptide type I receptor [K04587]
* SCTR (104068615): secretin receptor [K04588]
* 104056966: vasoactive intestinal polypeptide receptor 1 isoform X1 [K04589]
* GRM1 (104056752): metabotropic glutamate receptor 1 [K04603]
* GRM5 (104064101): metabotropic glutamate receptor 5 [K04604]
* GRM2 (104066755): metabotropic glutamate receptor 2 [K04605]
* GRM3 (104066136): metabotropic glutamate receptor 3 [K04606]
* GRM4 (104067091): metabotropic glutamate receptor 4 [K04607]
* GRM7 (104063588): metabotropic glutamate receptor 7 [K04609]
* GRM8 (104055283): metabotropic glutamate receptor 8 [K04610]
* GABBR2 (104061186): gamma-aminobutyric acid type B receptor [K04615]
* GPR156 (104055862): gamma-aminobutyric acid type B receptor-like [K04617]
* CHRNA1 (104054574): nicotinic acetylcholine receptor alpha-1 [K04803]
* CHRNA2 (104061815): nicotinic acetylcholine receptor alpha-2 [K04804]
* CHRNA3 (104056910): nicotinic acetylcholine receptor alpha-3 [K04805]
* CHRNA4 (104060837): nicotinic acetylcholine receptor alpha-4 [K04806]
* CHRNA5 (104056909): nicotinic acetylcholine receptor alpha-5 [K04807]
* CHRNA6 (104062636): nicotinic acetylcholine receptor alpha-6 [K04808]
* CHRNA7 (104054366): nicotinic acetylcholine receptor alpha-7 [K04809]
* 104062611: nicotinic acetylcholine receptor alpha-7 [K04809]
* CHRNA9 (104064255): nicotinic acetylcholine receptor alpha-9 [K04810]
* CHRNA10 (104055982): nicotinic acetylcholine receptor alpha-10 [K04811]
* CHRNB3 (104062635): nicotinic acetylcholine receptor beta-3 [K04814]
* CHRNB4 (104056897): nicotinic acetylcholine receptor beta-4 [K04815]
* CHRND (104057815): nicotinic acetylcholine receptor delta [K04816]
* CHRNG (104057816): nicotinic acetylcholine receptor gamma [K04818]
* TAAR1 (104058225): trace amine associated receptor [K05051]
* NMUR1 (104055486): neuromedin U receptor 1 [K05052]
* NMUR2 (104059703): neuromedin U receptor 2 [K05053]
* LEPR (104066564): leptin receptor isoform X1 [K05062]
* GHR (104062812): growth hormone receptor isoform X1 [K05080]
* PRLR (104063839): prolactin receptor isoform X1 [K05081]
* GABRA5 (104056663): gamma-aminobutyric acid receptor subunit alpha [K05175]
* GABRA2 (104058444): gamma-aminobutyric acid receptor subunit alpha [K05175]
* GABRA4 (104058445): gamma-aminobutyric acid receptor subunit alpha [K05175]
* GABRA1 (104062918): gamma-aminobutyric acid receptor subunit alpha [K05175]
* GABRA6 (104062925): gamma-aminobutyric acid receptor subunit alpha [K05175]
* GABRA3 (104069030): gamma-aminobutyric acid receptor subunit alpha [K05175]
* GABRB3 (104056662): gamma-aminobutyric acid receptor subunit beta [K05181]
* GABRB1 (104058446): gamma-aminobutyric acid receptor subunit beta [K05181]
* GABRB2 (104062917): gamma-aminobutyric acid receptor subunit beta [K05181]
* GABRD (104059829): gamma-aminobutyric acid receptor subunit delta [K05184]
* 104069029: gamma-aminobutyric acid receptor subunit epsilon [K05185]
* GABRG1 (104058443): gamma-aminobutyric acid receptor subunit gamma [K05186]
* GABRG2 (104062919): gamma-aminobutyric acid receptor subunit gamma [K05186]
* GABRG3 (104066351): gamma-aminobutyric acid receptor subunit gamma [K05186]
* 104063140: gamma-aminobutyric acid receptor subunit pi [K05189]
* GABRP (104065598): gamma-aminobutyric acid receptor subunit pi [K05189]
* 104069031: gamma-aminobutyric acid receptor subunit theta [K05192]
* GLRA1 (104059686): glycine receptor alpha-1 [K05193]
* GLRA2 (104054898): glycine receptor alpha-2 [K05194]
* GLRA3 (104063972): glycine receptor alpha-3 [K05195]
* GLRB (104063517): glycine receptor beta [K05196]
* GRIA1 (104059713): glutamate receptor 1 [K05197]
* GRIA2 (104063515): glutamate receptor 2 [K05198]
* GRIA3 (104068496): glutamate receptor 3 [K05199]
* GRIA4 (104059428): glutamate receptor 4 [K05200]
* GRIK1 (104064797): glutamate receptor, ionotropic kainate 1 [K05201]
* GRIK2 (104062434): glutamate receptor, ionotropic kainate 2 [K05202]
* GRIK3 (104065354): glutamate receptor, ionotropic kainate 3 [K05203]
* GRIK4 (104067174): glutamate receptor, ionotropic kainate 4 [K05204]
* GRID1 (104067601): glutamate receptor delta-1 subunit [K05206]
* GRID2 (104060902): glutamate receptor delta-2 subunit [K05207]
* GRIN1 (104059141): glutamate receptor ionotropic, NMDA 1 [K05208]
* GRIN2A (104056332): glutamate receptor ionotropic, NMDA 2A [K05209]
* GRIN2B (104055470): glutamate receptor ionotropic, NMDA 2B [K05210]
* GRIN2C (104062014): glutamate receptor ionotropic, NMDA 2C [K05211]
* GRIN2D (104064248): glutamate receptor ionotropic, NMDA 2D [K05212]
* GRIN3A (104065724): glutamate receptor ionotropic, NMDA 3A [K05213]
* GRIN3B (104067749): glutamate receptor ionotropic, NMDA 3B [K05214]
* P2RX3 (104062056): P2X purinoceptor 3 [K05217]
* P2RX4 (104058853): P2X purinoceptor 4 [K05218]
* P2RX5 (104057151): P2X purinoceptor 5 [K05219]
* P2RX7 (104058854): P2X purinoceptor 7 [K05220]
* P2RX6 (104056129): P2X purinoceptor 6 [K05221]
* TRPV1 (104057154): transient receptor potential cation channel subfamily V member 1 [K05222]
* APLN (104060513): apelin [K05225]
* EDN3 (128853860): endothelin-3 [K05227]
* POMC (104061783): proopiomelanocortin [K05228]
* PMCH (104058925): pro-melanin-concentrating hormone [K05229]
* NPY (104061010): neuropeptide Y [K05232]
* NTS (104056176): neurotensin [K05235]
* SST (104063447): somatostatin [K05237]
* TAC1 (104060909): tachykinin 1 [K05239]
* 104064518: arginine vasopressin [K05242]
* 104064517: oxytocin-neurophysin 1 [K05243]
* GAL (104068931): galanin [K05244]
* HCRT (104054480): hypocretin (orexin) neuropeptide [K05246]
* UTS2 (104060531): urotensin 2 [K05248]
* NMU (104067157): neuromedin U [K05249]
* FSHB (104063821): follitropin subunit beta [K05250]
* TSHB (104067102): thyrotropin subunit beta [K05251]
* GNRH1 (104068540): gonadotropin-releasing hormone [K05252]
* TRH (104063639): thyrotropin-releasing hormone [K05253]
* CRH (104068098): corticotropin-releasing hormone [K05256]
* UCN3 (104061445): urocortin 2/3 [K05257]
* GIP (104068277): gastric inhibitory polypeptide [K05258]
* GCG (104054523): glucagon [K05259]
* PTH (104061830): parathyroid hormone [K05261]
* VIP (104068727): vasoactive intestinal peptide [K05264]
* MLN (104067118): motilin [K05265]
* MLNR (104066183): motilin receptor [K05266]
* NPBWR1 (104064826): neuropeptides B/W receptor 1 [K05268]
* 104068841: prolactin-releasing peptide [K05269]
* PRLH (128852575): prolactin-releasing peptide [K05269]
* 104064889: growth hormone [K05438]
* PRL (104062135): prolactin [K05439]
* 128853733: prolactin [K05439]
* THRA (104067896): thyroid hormone receptor alpha [K05547]
* 104067114: translocator protein [K05770]
* TSPO (104067285): translocator protein [K05770]
* NR3C1 (104060424): glucocorticoid receptor [K05771]
* DRD5 (104058064): D(1B) dopamine receptor [K05840]
* 104067950: D(1) dopamine receptor [K05840]
* IAPP (104065618): islet amyloid polypeptide [K08039]
* THRB (104067563): thyroid hormone receptor beta isoform X2 [K08362]
* NPFFR2 (104063884): neuropeptide FF receptor 2 [K08375]
* NPSR1 (104065386): neuropeptide S receptor [K08376]
* NPBWR2 (104060897): neuropeptides B/W receptor 2 [K08377]
* P2RY8 (104063721): P2Y purinoceptor 8 [K08386]
* P2RY13 (104065271): P2Y purinoceptor 13 [K08388]
* RXFP3 (104063853): relaxin family peptide receptor 3 [K08397]
* CGA (104062693): glycoprotein hormones alpha chain [K08522]
* AGT (104064718): angiotensinogen [K09821]
* CALCA (104068877): calcitonin [K12332]
* ADM (104068939): adrenomedullin [K12333]
* EDN1 (104062155): endothelin-1 [K16366]
* PGRMC2 (104063913): membrane-associated progesterone receptor component [K17278]
* PGRMC1 (104064027): membrane-associated progesterone receptor component [K17278]
* 104063035: relaxin 3 [K22000]
* INSL5 (104066566): insulin-like 5 [K22001]
* UTS2B (104063437): urotensin-2B [K24267]
* APELA (128852041): apelin receptor early endogenous ligand [K25355]
* LYPD6 (104058542): Ly-6/uPAR domain-containing protein 6 [K25367]
* LYPD6B (104058537): Ly-6/uPAR domain-containing protein 6B [K25368]
* GPHB5 (104062334): glycoprotein hormone beta-5 [K25484]
* NMS (128851326): neuromedin S [K25690]
* NPS (104061546): neuropeptide S [K25691]
* NPVF (104059066): pro-FMRFamide-related neuropeptide VF [K25692]
* SPX (128849254): spexin [K25694]
* PAQR9 (104063711): membrane progestin receptor epsilon [K26170]
* OGFR (104061188): opioid growth factor receptor [K27951]
* OGFRL1 (104062709): opioid growth factor receptor [K27951]
